Pathway: Cationic antimicrobial peptide (CAMP) resistance - Halanaerobium hydrogeniformans
KEGG pathway has01503
Organism: Halanaerobium hydrogeniformans (Prokaryotes > Bacteria > Clostridia > Halanaerobium)
Derived from the reference map by orthology, which does not show that the pathway is active here.
Class: Human Diseases > Drug resistance: antimicrobial

Cationic antimicrobial peptides (CAMPs) play an important role in host defense against microbial infection and are key components of the innate immune response. These are found among all classes of life ranging from prokaryotes to humans. In addition to the natural peptides, thousands of synthetic variants have been produced. CAMPs weaken the integrity of the bacterial inner and outer membranes and subsequently kill bacterial cells. On the other hand, bacteria have developed a number of mechanisms against CAMPs. These resistance mechanisms include decreased affinity to CAMPs by substitution of anionic cell surface constituents with cationic molecules; biosynthesis and crosslinking of cell envelope components; external trapping mechanisms that bind or neutralize the CAMPs by direct secretion of proteins, or the release of CAMPs binding molecules from the host cell surface; membrane efflux pumps; and production of peptidases.

Interactions and regulation (reference wiring, genes placed by orthology)
- Key: -> activation, -| inhibition, => induced expression, =| repressed expression, --- binding, -+- dissociation, ..> indirect effect, -/- lost interaction, ... state change.
- Halsa_0758 [acrA]/Halsa_0852 [acrA] --- Halsa_0759 [acrB]/Halsa_0853 [acrB]
- the complex of Halsa_0758 [acrA]/Halsa_0852 [acrA] + Halsa_0759 [acrB]/Halsa_0853 [acrB] --- Halsa_0851 [tolC]
- Halsa_0422 [lpxA] -> KDO2-lipid A

Genes
- Halsa_0422: acyl-(acyl-carrier-protein)--UDP-N-acetylglucosamine O-acyltransferase [K00677; EC 2.3.1.129]
- Halsa_0758: efflux transporter, RND family, MFP subunit [K03585]
- Halsa_0759: acriflavin resistance protein [K18138]
- Halsa_0851: outer membrane efflux protein [K12340]
- Halsa_0852: efflux transporter, RND family, MFP subunit [K03585]
- Halsa_0853: acriflavin resistance protein [K18138]
- Halsa_0871: N-acetylmuramoyl-L-alanine amidase [K01448; EC 3.5.1.28]
- Halsa_1754: HtrA2 peptidase [K04771; EC 3.4.21.107]
